Pathway: Purine metabolism - Thermotomaculum hydrothermale
KEGG pathway thyd00230
Organism: Thermotomaculum hydrothermale (Prokaryotes > Bacteria > Acidobacteriota > Thermotomaculum)
Projected from a reference pathway through KEGG orthologs, so not all of it need apply to this organism.
Class: Metabolism > Nucleotide metabolism

Adenine ribonucleotide degradation, AMP => Urate (module M00958, complete in this genome)
(1) AMP => IMP. Reaction R00181. No gene is listed for this step.
(2) IMP => Inosine. IMP + H2O <=> Inosine + Orthophosphate (R01126, EC 3.1.3.5). Catalysed by 5'-nucleotidase: TTHT_0219; 5'/3'-nucleotidase: surE (TTHT_0101).
(3) From the substrate of step 1: AMP => Adenosine. AMP + H2O <=> Adenosine + Orthophosphate (R00183, EC 3.1.3.5). Catalysed by 5'-nucleotidase: TTHT_0219; 5'/3'-nucleotidase: surE.
(4) Adenosine => Inosine. Adenosine + H2O <=> Inosine + Ammonia (R01560, EC 3.5.4.4). Catalysed by adenosine deaminase: add (TTHT_0247); purine-nucleoside/S-methyl-5'-thioadenosine phosphorylase / adenosine deaminase: TTHT_1530.
(5) Inosine <=> Hypoxanthine. Inosine + Orthophosphate <=> Hypoxanthine + alpha-D-Ribose 1-phosphate (R01863, EC 2.4.2.1). Catalysed by purine-nucleoside phosphorylase: punA (TTHT_1444); purine-nucleoside/S-methyl-5'-thioadenosine phosphorylase / adenosine deaminase: TTHT_1530.
(6) Hypoxanthine => Xanthine. Hypoxanthine + NAD+ + H2O <=> Xanthine + NADH + H+ (R01768, EC 1.17.1.4). Catalysed by xanthine dehydrogenase small subunit: xdhA (TTHT_0310); xanthine dehydrogenase large subunit: xdhB (TTHT_0309).
(7) Xanthine => Urate. Xanthine + NAD+ + H2O <=> Urate + NADH + H+ (R02103, EC 1.17.1.4). Catalysed by xanthine dehydrogenase small subunit: xdhA; xanthine dehydrogenase large subunit: xdhB.

Guanine ribonucleotide biosynthesis, IMP => GDP,GTP (module M00050, complete in this genome)
(1) IMP => Xanthosine 5'-phosphate. IMP + NAD+ + H2O <=> Xanthosine 5'-phosphate + NADH + H+ (R01130, EC 1.1.1.205). Catalysed by IMP dehydrogenase: TTHT_0096.
(2) Xanthosine 5'-phosphate => GMP. ATP + Xanthosine 5'-phosphate + Ammonia <=> AMP + Diphosphate + GMP (R01230, EC 6.3.5.2). Catalysed by GMP synthase (glutamine-hydrolysing): guaA (TTHT_1597). Alternatively: ATP + Xanthosine 5'-phosphate + L-Glutamine + H2O <=> AMP + Diphosphate + GMP + L-Glutamate (R01231, EC 6.3.5.2). Catalysed by GMP synthase (glutamine-hydrolysing): guaA.
(3) GMP <=> GDP. ATP + GMP <=> ADP + GDP (R00332, EC 2.7.4.8). Catalysed by guanylate kinase: gmk (TTHT_1164).
(4) GDP <=> GTP. ATP + GDP <=> ADP + GTP (R00330, EC 2.7.4.6). Catalysed by nucleoside-diphosphate kinase: ndk (TTHT_0254).

Adenine ribonucleotide biosynthesis, IMP => ADP,ATP (module M00049, complete in this genome)
(1) IMP => N6-(1,2-Dicarboxyethyl)-AMP. GTP + IMP + L-Aspartate <=> GDP + Orthophosphate + N6-(1,2-Dicarboxyethyl)-AMP (R01135, EC 6.3.4.4). Catalysed by adenylosuccinate synthase: purA (TTHT_1293).
(2) N6-(1,2-Dicarboxyethyl)-AMP => AMP. N6-(1,2-Dicarboxyethyl)-AMP <=> Fumarate + AMP (R01083, EC 4.3.2.2). Catalysed by adenylosuccinate lyase: purB (TTHT_1635).
(3) AMP <=> ADP. ATP + AMP <=> 2 ADP (R00127, EC 2.7.4.3). Catalysed by adenylate kinase: adk (TTHT_1397).
(4) ADP <=> ATP. ATP + NDP <=> ADP + Nucleoside triphosphate (R00331, EC 2.7.4.6). Catalysed by nucleoside-diphosphate kinase: ndk.

De novo purine biosynthesis, PRPP + glutamine => IMP (module M00048, partly present)
(1) 5-Phospho-alpha-D-ribose 1-diphosphate + L-Glutamine => 5-Phosphoribosylamine. 5-Phosphoribosylamine + Diphosphate + L-Glutamate <=> L-Glutamine + 5-Phospho-alpha-D-ribose 1-diphosphate + H2O (R01072, EC 2.4.2.14). Catalysed by amidophosphoribosyltransferase: purF (TTHT_0720).
(2) 5-Phosphoribosylamine => 5'-Phosphoribosylglycinamide. Reaction R04144. No gene is listed for this step.
(3) 5'-Phosphoribosylglycinamide => 5'-Phosphoribosyl-N-formylglycinamide. 10-Formyltetrahydrofolate + 5'-Phosphoribosylglycinamide <=> Tetrahydrofolate + 5'-Phosphoribosyl-N-formylglycinamide (R04325, EC 2.1.2.2). Catalysed by phosphoribosylglycinamide formyltransferase 1: purN (TTHT_1436).
(4) 5'-Phosphoribosyl-N-formylglycinamide => 2-(Formamido)-N1-(5'-phosphoribosyl)acetamidine. ATP + 5'-Phosphoribosyl-N-formylglycinamide + L-Glutamine + H2O <=> ADP + Orthophosphate + 2-(Formamido)-N1-(5'-phosphoribosyl)acetamidine + L-Glutamate (R04463, EC 6.3.5.3). Catalysed by phosphoribosylformylglycinamidine synthase subunit PurS: purS (TTHT_0354); phosphoribosylformylglycinamidine synthase subunit PurQ / glutaminase: purQ (TTHT_0353); phosphoribosylformylglycinamidine synthase subunit PurL: purL (TTHT_0980).
(5) 2-(Formamido)-N1-(5'-phosphoribosyl)acetamidine => Aminoimidazole ribotide. ATP + 2-(Formamido)-N1-(5'-phosphoribosyl)acetamidine <=> ADP + Orthophosphate + Aminoimidazole ribotide (R04208, EC 6.3.3.1). Catalysed by phosphoribosylformylglycinamidine cyclo-ligase: purM (TTHT_1437).
(6) Aminoimidazole ribotide => 5-Carboxyamino-1-(5-phospho-D-ribosyl)imidazole. Reaction R07404. No gene is listed for this step.
(7) 5-Carboxyamino-1-(5-phospho-D-ribosyl)imidazole <=> 1-(5-Phospho-D-ribosyl)-5-amino-4-imidazolecarboxylate (R07405, EC 5.4.99.18). Catalysed by 5-(carboxyamino)imidazole ribonucleotide mutase: purE (TTHT_0706).
(8) 1-(5-Phospho-D-ribosyl)-5-amino-4-imidazolecarboxylate <=> 1-(5'-Phosphoribosyl)-5-amino-4-(N-succinocarboxamide)-imidazole. ATP + 1-(5-Phospho-D-ribosyl)-5-amino-4-imidazolecarboxylate + L-Aspartate <=> ADP + Orthophosphate + 1-(5'-Phosphoribosyl)-5-amino-4-(N-succinocarboxamide)-imidazole (R04591, EC 6.3.2.6). Catalysed by phosphoribosylaminoimidazole-succinocarboxamide synthase: TTHT_0199.
(9) 1-(5'-Phosphoribosyl)-5-amino-4-(N-succinocarboxamide)-imidazole <=> 1-(5'-Phosphoribosyl)-5-amino-4-imidazolecarboxamide. 1-(5'-Phosphoribosyl)-5-amino-4-(N-succinocarboxamide)-imidazole <=> Fumarate + 1-(5'-Phosphoribosyl)-5-amino-4-imidazolecarboxamide (R04559, EC 4.3.2.2). Catalysed by adenylosuccinate lyase: purB.
(10) 1-(5'-Phosphoribosyl)-5-amino-4-imidazolecarboxamide => 1-(5'-Phosphoribosyl)-5-formamido-4-imidazolecarboxamide. 10-Formyltetrahydrofolate + 1-(5'-Phosphoribosyl)-5-amino-4-imidazolecarboxamide <=> Tetrahydrofolate + 1-(5'-Phosphoribosyl)-5-formamido-4-imidazolecarboxamide (R04560, EC 2.1.2.3). Catalysed by phosphoribosylaminoimidazolecarboxamide formyltransferase / IMP cyclohydrolase: purH (TTHT_2224).
(11) 1-(5'-Phosphoribosyl)-5-formamido-4-imidazolecarboxamide <=> IMP. IMP + H2O <=> 1-(5'-Phosphoribosyl)-5-formamido-4-imidazolecarboxamide (R01127, EC 3.5.4.10). Catalysed by phosphoribosylaminoimidazolecarboxamide formyltransferase / IMP cyclohydrolase: purH.

Deoxyribonucleotide biosynthesis, ADP/GDP/CDP/UDP => dATP/dGTP/dCTP/dUTP (module M00053, partly present)
(1) ADP => dADP. dADP + Thioredoxin disulfide + H2O <=> Thioredoxin + ADP (R02017, EC 1.17.4.1). Catalysed by ribonucleoside-diphosphate reductase alpha chain: nrdA (TTHT_0863).
(2) dADP <=> dATP. ATP + dADP <=> ADP + dATP (R01137, EC 2.7.4.6). Catalysed by nucleoside-diphosphate kinase: ndk.
(3) New starting compound: GDP => dGDP. dGDP + Thioredoxin disulfide + H2O <=> GDP + Thioredoxin (R02019, EC 1.17.4.1). Catalysed by ribonucleoside-diphosphate reductase alpha chain: nrdA.
(4) dGDP <=> dGTP. ATP + dGDP <=> ADP + dGTP (R01857, EC 2.7.4.6). Catalysed by nucleoside-diphosphate kinase: ndk.
(5) New starting compound: CDP => dCDP. dCDP + Thioredoxin disulfide + H2O <=> Thioredoxin + CDP (R02024, EC 1.17.4.1). Catalysed by ribonucleoside-diphosphate reductase alpha chain: nrdA.
(6) dCDP => dCTP. ATP + dCDP <=> ADP + dCTP (R02326, EC 2.7.4.6). Catalysed by nucleoside-diphosphate kinase: ndk.
(7) New starting compound: UDP => dUDP. dUDP + Thioredoxin disulfide + H2O <=> Thioredoxin + UDP (R02018, EC 1.17.4.1). Catalysed by ribonucleoside-diphosphate reductase alpha chain: nrdA.
(8) dUDP => dUTP. ATP + dUDP <=> ADP + dUTP (R02331, EC 2.7.4.6). Catalysed by nucleoside-diphosphate kinase: ndk.

Guanine ribonucleotide degradation, GMP => Urate (module M00959, partly present)
(1) GMP => Guanosine. GMP + H2O <=> Guanosine + Orthophosphate (R01227, EC 3.1.3.5). Catalysed by 5'-nucleotidase: TTHT_0219; 5'/3'-nucleotidase: surE.
(2) Guanosine <=> Guanine. Guanosine + Orthophosphate <=> Guanine + alpha-D-Ribose 1-phosphate (R02147, EC 2.4.2.1). Catalysed by purine-nucleoside phosphorylase: punA; purine-nucleoside/S-methyl-5'-thioadenosine phosphorylase / adenosine deaminase: TTHT_1530.
(3) Guanine => Xanthine. Reaction R01676. No gene is listed for this step.
(4) Xanthine => Urate. Reaction R02103 (xdhA, xdhB), as in step 7 of module M00958.

Further reactions
  D-Ribose 5-phosphate => 5-Phospho-alpha-D-ribose 1-diphosphate. ATP + D-Ribose 5-phosphate <=> AMP + 5-Phospho-alpha-D-ribose 1-diphosphate (R01049, EC 2.7.6.1). Catalysed by ribose-phosphate pyrophosphokinase: prsA (TTHT_0676).
  Hypoxanthine => IMP. IMP + Diphosphate <=> Hypoxanthine + 5-Phospho-alpha-D-ribose 1-diphosphate (R01132, EC 2.4.2.8). Catalysed by hypoxanthine phosphoribosyltransferase: hprT (TTHT_0080).
  Adenine <=> Deoxyadenosine. Deoxyadenosine + Orthophosphate <=> Adenine + 2-Deoxy-D-ribose 1-phosphate (R02557, EC 2.4.2.1). Catalysed by purine-nucleoside phosphorylase: punA.
  dAMP <=> dADP. ATP + dAMP <=> ADP + dADP (R01547, EC 2.7.4.3). Catalysed by adenylate kinase: adk.
  dAMP <=> Deoxyadenosine. dAMP + H2O <=> Deoxyadenosine + Orthophosphate (R02088, EC 3.1.3.5). Catalysed by 5'-nucleotidase: TTHT_0219; 5'/3'-nucleotidase: surE.
  Deoxyadenosine => Deoxyinosine. Deoxyadenosine + H2O <=> Deoxyinosine + Ammonia (R02556, EC 3.5.4.4). Catalysed by adenosine deaminase: add.
  Deoxyinosine <=> Hypoxanthine. Deoxyinosine + Orthophosphate <=> Hypoxanthine + 2-Deoxy-D-ribose 1-phosphate (R02748, EC 2.4.2.1). Catalysed by purine-nucleoside phosphorylase: punA.
  Adenosine <=> Adenine. Adenosine + Orthophosphate <=> Adenine + alpha-D-Ribose 1-phosphate (R01561, EC 2.4.2.1). Catalysed by purine-nucleoside phosphorylase: punA; purine-nucleoside/S-methyl-5'-thioadenosine phosphorylase / adenosine deaminase: TTHT_1530.
  Xanthine => Xanthosine 5'-phosphate. Xanthosine 5'-phosphate + Diphosphate <=> Xanthine + 5-Phospho-alpha-D-ribose 1-diphosphate (R02142, EC 2.4.2.8). Catalysed by hypoxanthine phosphoribosyltransferase: hprT.
  Xanthosine 5'-phosphate => Xanthosine. Xanthosine 5'-phosphate + H2O <=> Xanthosine + Orthophosphate (R02719, EC 3.1.3.5). Catalysed by 5'-nucleotidase: TTHT_0219; 5'/3'-nucleotidase: surE.
  Xanthosine <=> Xanthine. Xanthosine + Orthophosphate <=> Xanthine + alpha-D-Ribose 1-phosphate (R02297, EC 2.4.2.1). Catalysed by purine-nucleoside phosphorylase: punA.
  Carbamoyl phosphate => HCO3- + Ammonia. ATP + Ammonia + HCO3- <=> ADP + Carbamoyl phosphate + H2O (R00150, EC 2.7.2.2). Catalysed by carbamate kinase: arcC (TTHT_0518).
  ATP => AMP. ATP + H2O <=> AMP + Diphosphate (R00087, EC 3.6.1.9). Catalysed by nucleoside triphosphate diphosphatase: yabN (TTHT_0057).
  ATP => 3',5'-Cyclic AMP. ATP <=> 3',5'-Cyclic AMP + Diphosphate (R00089, EC 4.6.1.1). Catalysed by adenylate cyclase: TTHT_0899.
  ATP => dATP. ATP + Formate <=> dATP + CO2 + H2O (R11634, EC 1.1.98.6). Catalysed by ribonucleoside-triphosphate reductase (formate): TTHT_0019, nrdD (TTHT_0104).
  Guanine => GMP. GMP + Diphosphate <=> Guanine + 5-Phospho-alpha-D-ribose 1-diphosphate (R01229, EC 2.4.2.8). Catalysed by hypoxanthine phosphoribosyltransferase: hprT.
  dGTP => dGMP. dGTP + H2O <=> dGMP + Diphosphate (R01855, EC 3.6.1.-). Catalysed by XTP/dITP diphosphohydrolase: rdgB (TTHT_0934).
  dGMP <=> Deoxyguanosine. dGMP + H2O <=> Deoxyguanosine + Orthophosphate (R01968, EC 3.1.3.5). Catalysed by 5'-nucleotidase: TTHT_0219; 5'/3'-nucleotidase: surE.
  dGMP <=> dGDP. ATP + dGMP <=> ADP + dGDP (R02090, EC 2.7.4.8). Catalysed by guanylate kinase: gmk.
  N6-Succino-2-amino-2'-deoxyadenylate => dZMP. N6-Succino-2-amino-2'-deoxyadenylate <=> dZMP + Fumarate (R12851, EC 4.3.2.2). Catalysed by adenylosuccinate lyase: purB.
  dZMP => dZDP. dZMP + ATP <=> dZDP + ADP (R12852, EC 2.7.4.8). Catalysed by guanylate kinase: gmk.
  dZDP => dZTP. dZDP + ATP <=> dZTP + ADP (R12853, EC 2.7.4.6). Catalysed by nucleoside-diphosphate kinase: ndk.
  Deoxyguanosine <=> Guanine. Deoxyguanosine + Orthophosphate <=> Guanine + 2-Deoxy-D-ribose 1-phosphate (R01969, EC 2.4.2.1). Catalysed by purine-nucleoside phosphorylase: punA.
  dGTP => Deoxyguanosine. dGTP + H2O <=> Deoxyguanosine + Triphosphate (R01856, EC 3.1.5.1). Catalysed by dGTPase: dgt (TTHT_1827).
  GTP => GMP. GTP + H2O <=> GMP + Diphosphate (R00426, EC 3.6.1.9). Catalysed by nucleoside triphosphate diphosphatase: yabN.
  GTP => Guanosine 3'-diphosphate 5'-triphosphate. ATP + GTP <=> AMP + Guanosine 3'-diphosphate 5'-triphosphate (R00429, EC 2.7.6.5). Catalysed by GTP diphosphokinase / guanosine-3',5'-bis(diphosphate) 3'-diphosphatase: relA (TTHT_0885).
  Guanosine 3',5'-bis(diphosphate) <=> GDP. Guanosine 3',5'-bis(diphosphate) + H2O <=> GDP + Diphosphate (R00336, EC 3.1.7.2). Catalysed by GTP diphosphokinase / guanosine-3',5'-bis(diphosphate) 3'-diphosphatase: relA.
  GTP => 3',5'-Cyclic GMP. GTP <=> 3',5'-Cyclic GMP + Diphosphate (R00434, EC 4.6.1.1). Catalysed by adenylate cyclase: TTHT_0899.
  GTP => dGTP. GTP + Formate <=> dGTP + CO2 + H2O (R11633, EC 1.1.98.6). Catalysed by ribonucleoside-triphosphate reductase (formate): TTHT_0019, nrdD.
  IDP <=> ITP. ATP + IDP <=> ADP + ITP (R00722, EC 2.7.4.6). Catalysed by nucleoside-diphosphate kinase: ndk.
  ITP => IMP. ITP + H2O <=> IMP + Diphosphate (R00720, EC 3.6.1.66). Catalysed by XTP/dITP diphosphohydrolase: rdgB; nucleoside triphosphate diphosphatase: yabN.
  alpha-D-Ribose 1-phosphate <=> D-Ribose 5-phosphate (R01057, EC 5.4.2.2, 5.4.2.7). Catalysed by phosphopentomutase: deoB (TTHT_0109); phosphomannomutase / phosphoglucomutase: TTHT_0022.
  XTP => Xanthosine 5'-phosphate. XTP + H2O <=> Xanthosine 5'-phosphate + Diphosphate (R02720, EC 3.6.1.66). Catalysed by XTP/dITP diphosphohydrolase: rdgB.
  dIDP <=> dITP. ATP + dIDP <=> ADP + dITP (R03530, EC 2.7.4.6). Catalysed by nucleoside-diphosphate kinase: ndk.
  dITP => 2'-Deoxyinosine 5'-phosphate. dITP + H2O <=> 2'-Deoxyinosine 5'-phosphate + Diphosphate (R03531, EC 3.6.1.66). Catalysed by XTP/dITP diphosphohydrolase: rdgB.
  2',3'-Cyclic AMP => 3'-AMP. 2',3'-Cyclic AMP + H2O <=> 3'-AMP (R03537, EC 3.1.4.16). Catalysed by 2',3'-cyclic-nucleotide 2'-phosphodiesterase / 3'-nucleotidase: cpdB (TTHT_2170); 2',3'-cyclic-nucleotide 2'-phosphodiesterase: TTHT_0124.
  3'-AMP => Adenosine. 3'-AMP + H2O <=> Adenosine + Orthophosphate (R01562, EC 3.1.3.6). Catalysed by 2',3'-cyclic-nucleotide 2'-phosphodiesterase / 3'-nucleotidase: cpdB; 5'/3'-nucleotidase: surE.
  2',3'-Cyclic GMP => Guanosine 3'-phosphate. 2',3'-Cyclic GMP + H2O <=> Guanosine 3'-phosphate (R05135, EC 3.1.4.16). Catalysed by 2',3'-cyclic-nucleotide 2'-phosphodiesterase / 3'-nucleotidase: cpdB; 2',3'-cyclic-nucleotide 2'-phosphodiesterase: TTHT_0124.
  Guanosine 3'-phosphate => Guanosine. Guanosine 3'-phosphate + H2O <=> Guanosine + Orthophosphate (R02148, EC 3.1.3.6). Catalysed by 2',3'-cyclic-nucleotide 2'-phosphodiesterase / 3'-nucleotidase: cpdB; 5'/3'-nucleotidase: surE.
  Sulfate => Adenylyl sulfate. ATP + Sulfate <=> Diphosphate + Adenylyl sulfate (R00529, EC 2.7.7.4). Catalysed by sulfate adenylyltransferase subunit 1: cysN (TTHT_1956); sulfate adenylyltransferase subunit 2: cysD (TTHT_1959).
  Adenylyl sulfate => 3'-Phosphoadenylyl sulfate. ATP + Adenylyl sulfate <=> ADP + 3'-Phosphoadenylyl sulfate (R00509, EC 2.7.1.25). Catalysed by adenylylsulfate kinase: cysC (TTHT_1955).

Modules complete in this genome
  Adenine ribonucleotide biosynthesis, IMP => ADP,ATP (M00049)
  Guanine ribonucleotide biosynthesis, IMP => GDP,GTP (M00050)
  PRPP biosynthesis, ribose-5P => PRPP (M00005)
  Adenine ribonucleotide degradation, AMP => Urate (M00958)
